UMP biosynthesis via de novo pathway in Legionella tucsonensis

Class: Pyrimidine metabolism. Proteins placed by automatic annotation (unreviewed entries).

Sub-pathway: (S)-dihydroorotate from bicarbonate
Step 1 of 3: carbamoyl-phosphate synthase (glutamine-hydrolyzing) (EC 6.3.5.5); glutaminase (EC 3.5.1.2). Genes: carA (Ltuc_2072, A0A0W0ZYQ2)
  hydrogencarbonate + L-glutamine + 2 ATP + H2O = carbamoyl phosphate + L-glutamate + 2 ADP + phosphate + 2 H(+) [RHEA:18633]
  L-glutamine + H2O = L-glutamate + NH4(+) [RHEA:15889]
Step 1 of 3: carbamoyl-phosphate synthase (glutamine-hydrolyzing) (EC 6.3.5.5); carbamoyl-phosphate synthase (ammonia) (EC 6.3.4.16). Genes: carB_2 (Ltuc_2671, A0A0W0ZR07)
  hydrogencarbonate + L-glutamine + 2 ATP + H2O = carbamoyl phosphate + L-glutamate + 2 ADP + phosphate + 2 H(+) [RHEA:18633]
  hydrogencarbonate + NH4(+) + 2 ATP = carbamoyl phosphate + 2 ADP + phosphate + 2 H(+) [RHEA:18029]
Step 2 of 3: aspartate carbamoyltransferase (EC 2.1.3.2). Genes: pyrB (Ltuc_2283, A0A0W0ZZD5)
  carbamoyl phosphate + L-aspartate = N-carbamoyl-L-aspartate + phosphate + H(+) [RHEA:20013]
Step 3 of 3: dihydroorotase (EC 3.5.2.3). Genes: pyrC (Ltuc_0216, A0A0W0ZT49)
  (S)-dihydroorotate + H2O = N-carbamoyl-L-aspartate + H(+) [RHEA:24296]

Sub-pathway: orotate from (S)-dihydroorotate (quinone route)
Step 1 of 1: dihydroorotate dehydrogenase (quinone) (EC 1.3.5.2). Genes: pyrD (Ltuc_1499, A0A0W0ZX51)
  (S)-dihydroorotate + a quinone = orotate + a quinol [RHEA:30187]

Sub-pathway: UMP from orotate
Step 1 of 2: orotate phosphoribosyltransferase (EC 2.4.2.10). Genes: pyrE (Ltuc_0891, A0A0W0ZVF0)
  orotidine 5'-phosphate + diphosphate = orotate + 5-phospho-alpha-D-ribose 1-diphosphate [RHEA:10380]
Step 2 of 2: orotidine-5'-phosphate decarboxylase (EC 4.1.1.23). Genes: pyrF (Ltuc_1007, A0A0W0ZVN3)
  orotidine 5'-phosphate + H(+) = UMP + CO2 [RHEA:11596]
